Pathway: Aminoacyl-tRNA biosynthesis - Rhodopseudomonas sp. BAL398
KEGG pathway rhol00970
Organism: Rhodopseudomonas sp. BAL398 (Prokaryotes > Bacteria > Alphaproteobacteria > Rhodopseudomonas)
Derived from the reference map by orthology, which does not show that the pathway is active here.
Only part of this genome's gene assignments is listed here.
Class: Genetic Information Processing > Translation

## Reactions
  L-Tyrosine => L-Tyrosyl-tRNA(Tyr). ATP + L-Tyrosine + tRNA(Tyr) <=> AMP + Diphosphate + L-Tyrosyl-tRNA(Tyr) (R02918, EC 6.1.1.1). Catalysed by tyrosyl-tRNA synthetase: tyrS (RBJ75_03780).
  L-Alanine => L-Alanyl-tRNA. ATP + L-Alanine + tRNA(Ala) <=> AMP + Diphosphate + L-Alanyl-tRNA (R03038, EC 6.1.1.7). Catalysed by alanyl-tRNA synthetase: alaS (RBJ75_12120).
  L-Arginine => L-Arginyl-tRNA(Arg). ATP + L-Arginine + tRNA(Arg) <=> AMP + Diphosphate + L-Arginyl-tRNA(Arg) (R03646, EC 6.1.1.19). Catalysed by arginyl-tRNA synthetase: argS (RBJ75_06050).
  L-Asparaginyl-tRNA(Asn) => L-Aspartyl-tRNA(Asn). L-Asparaginyl-tRNA(Asn) + L-Glutamate + Orthophosphate + ADP <=> L-Aspartyl-tRNA(Asn) + L-Glutamine + ATP + H2O (R04212, EC 6.3.5.6). Catalysed by aspartyl-tRNA(Asn)/glutamyl-tRNA(Gln) amidotransferase subunit A: RBJ75_21395; aspartyl-tRNA(Asn)/glutamyl-tRNA(Gln) amidotransferase subunit B: gatB (RBJ75_07295); aspartyl-tRNA(Asn)/glutamyl-tRNA(Gln) amidotransferase subunit C: gatC (RBJ75_07340).
  L-Cysteine => L-Cysteinyl-tRNA(Cys). ATP + L-Cysteine + tRNA(Cys) <=> AMP + Diphosphate + L-Cysteinyl-tRNA(Cys) (R03650, EC 6.1.1.16). Catalysed by cysteinyl-tRNA synthetase: cysS (RBJ75_09940).
  L-Glutamine => Glutaminyl-tRNA. ATP + L-Glutamine + tRNA(Gln) <=> AMP + Diphosphate + Glutaminyl-tRNA (R03652, EC 6.1.1.18). Catalysed by glutaminyl-tRNA synthetase: RBJ75_06290.
  Glutaminyl-tRNA => L-Glutamyl-tRNA(Gln). Glutaminyl-tRNA + L-Glutamate + Orthophosphate + ADP <=> L-Glutamyl-tRNA(Gln) + L-Glutamine + ATP + H2O (R03905, EC 6.3.5.7). Catalysed by aspartyl-tRNA(Asn)/glutamyl-tRNA(Gln) amidotransferase subunit A: RBJ75_21395; aspartyl-tRNA(Asn)/glutamyl-tRNA(Gln) amidotransferase subunit B: gatB; aspartyl-tRNA(Asn)/glutamyl-tRNA(Gln) amidotransferase subunit C: gatC.
  Glycine => Glycyl-tRNA(Gly). ATP + Glycine + tRNA(Gly) <=> AMP + Diphosphate + Glycyl-tRNA(Gly) (R03654, EC 6.1.1.14). Catalysed by glycyl-tRNA synthetase alpha chain: RBJ75_16105; glycyl-tRNA synthetase beta chain: glyS (RBJ75_16095).
  L-Histidine => L-Histidyl-tRNA(His). ATP + L-Histidine + tRNA(His) <=> AMP + Diphosphate + L-Histidyl-tRNA(His) (R03655, EC 6.1.1.21). Catalysed by histidyl-tRNA synthetase: RBJ75_25640.
  L-Isoleucine => L-Isoleucyl-tRNA(Ile). ATP + L-Isoleucine + tRNA(Ile) <=> AMP + Diphosphate + L-Isoleucyl-tRNA(Ile) (R03656, EC 6.1.1.5). Catalysed by isoleucyl-tRNA synthetase: ileS (RBJ75_15435).
  L-Leucine => L-Leucyl-tRNA. ATP + L-Leucine + tRNA(Leu) <=> AMP + Diphosphate + L-Leucyl-tRNA (R03657, EC 6.1.1.4). Catalysed by leucyl-tRNA synthetase: leuS (RBJ75_20145).
  L-Lysine => L-Lysyl-tRNA. ATP + L-Lysine + tRNA(Lys) <=> AMP + Diphosphate + L-Lysyl-tRNA (R03658, EC 6.1.1.6). Catalysed by lysyl-tRNA synthetase, class I: RBJ75_17620.
  L-Methionine => L-Methionyl-tRNA. ATP + L-Methionine + tRNA(Met) <=> AMP + Diphosphate + L-Methionyl-tRNA (R03659, EC 6.1.1.10). Catalysed by methionyl-tRNA synthetase: metG (RBJ75_05450).
  L-Phenylalanine => L-Phenylalanyl-tRNA(Phe). ATP + L-Phenylalanine + tRNA(Phe) <=> AMP + Diphosphate + L-Phenylalanyl-tRNA(Phe) (R03660, EC 6.1.1.20). Catalysed by phenylalanyl-tRNA synthetase alpha chain: pheS (RBJ75_19070); phenylalanyl-tRNA synthetase beta chain: pheT (RBJ75_19080).
  L-Proline => L-Prolyl-tRNA(Pro). ATP + L-Proline + tRNA(Pro) <=> AMP + Diphosphate + L-Prolyl-tRNA(Pro) (R03661, EC 6.1.1.15). Catalysed by prolyl-tRNA synthetase: RBJ75_05420.
  L-Serine => L-Seryl-tRNA(Ser). ATP + L-Serine + tRNA(Ser) <=> AMP + Diphosphate + L-Seryl-tRNA(Ser) (R03662, EC 6.1.1.11). Catalysed by seryl-tRNA synthetase: serS (RBJ75_06000).
  L-Threonine => L-Threonyl-tRNA(Thr). ATP + L-Threonine + tRNA(Thr) <=> AMP + Diphosphate + L-Threonyl-tRNA(Thr) (R03663, EC 6.1.1.3). Catalysed by threonyl-tRNA synthetase: thrS (RBJ75_08880).
  L-Tryptophan => L-Tryptophanyl-tRNA(Trp). ATP + L-Tryptophan + tRNA(Trp) <=> AMP + Diphosphate + L-Tryptophanyl-tRNA(Trp) (R03664, EC 6.1.1.2). Catalysed by tryptophanyl-tRNA synthetase: trpS (RBJ75_22195).
  L-Valine => L-Valyl-tRNA(Val). ATP + L-Valine + tRNA(Val) <=> AMP + Diphosphate + L-Valyl-tRNA(Val) (R03665, EC 6.1.1.9). Catalysed by valyl-tRNA synthetase: RBJ75_04665.
  L-Aspartate => L-Aspartyl-tRNA(Asp). tRNA(Asp) + L-Aspartate + ATP <=> L-Aspartyl-tRNA(Asp) + Diphosphate + AMP (R05577, EC 6.1.1.12). Catalysed by aspartyl-tRNA synthetase: aspS (RBJ75_06950).
  L-Glutamate => L-Glutamyl-tRNA(Glu). tRNA(Glu) + L-Glutamate + ATP <=> L-Glutamyl-tRNA(Glu) + Diphosphate + AMP (R05578, EC 6.1.1.17). Catalysed by glutamyl-tRNA synthetase: gltX (RBJ75_06295).
  L-Serine => L-Seryl-tRNA(Sec). ATP + L-Serine + tRNA(Sec) <=> AMP + Diphosphate + L-Seryl-tRNA(Sec) (R08218, EC 6.1.1.11). Catalysed by seryl-tRNA synthetase: serS.
